MapMan bin: Protein homeostasis > ubiquitin-proteasome system > membrane-associated protein degradation > inner nuclear membrane-associated protein degradation (INMAD)
Species: Spirodela polyrhiza
Database: MapMan bin assignment (PLAZA 5.0)
Identifier: 19.2.4.5
Parent bin: Protein homeostasis > ubiquitin-proteasome system > membrane-associated protein degradation
Child terms with annotated genes: Protein homeostasis > ubiquitin-proteasome system > membrane-associated protein degradation > inner nuclear membrane-associated protein degradation (INMAD) > substrate-to-CDC48 bridging factor (PUX3/4/5) (1)

Protein homeostasis > ubiquitin-proteasome system > membrane-associated protein degradation > inner nuclear membrane-associated protein degradation (INMAD) > substrate-to-CDC48 bridging factor (PUX3/4/5) (1):
- Spipo5G0030100
